One subsystem of Gemmobacter-aquarius (paromita98/RECONSTRUCTION-OF-GENOME-SCALE-METABOLIC-MODEL), a genome-scale metabolic model of Paragemmobacter aquarius: 3 reactions.

- H2O + Allantoin -> Allantoate in the cytosol. Allantoin amidohydrolase (EC 3.5.2.5), no gene assigned.
- H2O + (R)-Allantoin -> Allantoate in the cytosol. Allantoin amidohydrolase (EC 3.5.2.5), no gene assigned.
- H2O + (S)-(+)-allantoin -> Allantoate in the cytosol. (S)(+)-Allantoin amidohydrolase (EC 3.5.2.5), no gene assigned.

Subsystem: allantoin degradation to ureidoglycolate I (urea producing)